Ubiquitin mediated proteolysis - Myotis myotis (greater mouse-eared bat)
KEGG pathway mmyo04120
Organism: Myotis myotis (greater mouse-eared bat) (Eukaryotes > Animals > Mammals > Chiroptera)
Derived from the reference map by orthology, which does not show that the pathway is active here.
Class: Genetic Information Processing > Folding, sorting and degradation

Protein ubiquitination plays an important role in eukaryotic cellular processes. It mainly functions as a signal for 26S proteasome dependent protein degradation. The addition of ubiquitin to proteins being degraded is performed by a reaction cascade consisting of three enzymes, named E1 (ubiquitin activating enzyme), E2 (ubiquitin conjugating enzyme), and E3 (ubiquitin ligase). Each E3 has specificity to its substrate, or proteins to be targeted by ubiquitination. Many E3s are discovered in eukaryotes and they are classified into four types: HECT type, U-box type, single RING-finger type, and multi-subunit RING-finger type. Multi-subunit RING-finger E3s are exemplified by cullin-Rbx E3s and APC/C. They consist of a RING-finger-containing subunit (RBX1 or RBX2) that functions to bind E2s, a scaffold-like cullin molecule, adaptor proteins, and a target recognizing subunit that binds substrates.

Genes:
* 118666406: polyubiquitin [K08770]
* 118677213: polyubiquitin-like [K04551]
* UBC (118655509): polyubiquitin-C isoform X1 [K08770]
* 118665501: ubiquitin-large subunit ribosomal protein L40e [K02927]
* 118651897: ubiquitin-large subunit ribosomal protein L40e [K02927]
* 118667612: ubiquitin-large subunit ribosomal protein L40e [K02927]
* 118664569: ubiquitin-large subunit ribosomal protein L40e [K02927]
* UBA52 (118657591): ubiquitin-60S ribosomal protein L40 [K02927]
* 118668681: ubiquitin-like [K02977]
* RPS27A (118668994): ubiquitin-40S ribosomal protein S27a [K02977]
* 118654665: ubiquitin-40S ribosomal protein S27a-like [K02977]
* 118656810: ubiquitin-40S ribosomal protein S27a-like [K02977]
* UBA1 (118653252): ubiquitin-like modifier-activating enzyme 1 isoform X1 [K03178; EC 6.2.1.45]
* SAE1 (118652771): SUMO-activating enzyme subunit 1 isoform X1 [K10684; EC 6.2.1.45]
* UBA2 (118674123): SUMO-activating enzyme subunit 2 isoform X1 [K10685; EC 6.2.1.45]
* UBA3 (118667899): NEDD8-activating enzyme E1 catalytic subunit isoform X1 [K10686; EC 6.2.1.64]
* UBA7 (118668468): ubiquitin-like modifier-activating enzyme 7 isoform X1 [K10698; EC 6.2.1.45]
* UBA6 (118669309): ubiquitin-like modifier-activating enzyme 6 isoform X1 [K10699; EC 6.2.1.45]
* UBE2A (118654541): ubiquitin-conjugating enzyme E2 A isoform X1 [K10573; EC 2.3.2.23]
* UBE2B (118658981): ubiquitin-conjugating enzyme E2 B isoform X1 [K10574; EC 2.3.2.23]
* UBE2C (118663107): ubiquitin-conjugating enzyme E2 C [K06688; EC 2.3.2.23]
* UBE2D4 (118665856): ubiquitin-conjugating enzyme E2 D4 isoform X1 [K06689; EC 2.3.2.23]
* 118653470: ubiquitin-conjugating enzyme E2 D4-like [K06689; EC 2.3.2.23]
* 118654686: ubiquitin-conjugating enzyme E2 D2-like [K06689; EC 2.3.2.23]
* UBE2D1 (118670020): ubiquitin-conjugating enzyme E2 D1 isoform X1 [K06689; EC 2.3.2.23]
* UBE2D3 (118671942): ubiquitin-conjugating enzyme E2 D3 isoform X1 [K06689; EC 2.3.2.23]
* UBE2D2 (118657736): ubiquitin-conjugating enzyme E2 D2 [K06689; EC 2.3.2.23]
* 118668232: ubiquitin-conjugating enzyme E2 E2 [K20217; EC 2.3.2.23]
* UBE2E1 (118668235): ubiquitin-conjugating enzyme E2 E1 isoform X1 [K20217; EC 2.3.2.23]
* UBE2E3 (118661295): ubiquitin-conjugating enzyme E2 E3 [K20217; EC 2.3.2.23]
* 118649860: NEDD8-conjugating enzyme UBE2F-like [K10687; EC 2.3.2.34]
* UBE2F (118661146): NEDD8-conjugating enzyme UBE2F isoform X1 [K10687; EC 2.3.2.34]
* 118660677: ubiquitin-conjugating enzyme E2 G1-like [K10575; EC 2.3.2.23]
* UBE2G1 (118671998): ubiquitin-conjugating enzyme E2 G1 isoform X1 [K10575; EC 2.3.2.23]
* UBE2G2 (118676380): ubiquitin-conjugating enzyme E2 G2 isoform X1 [K04555; EC 2.3.2.23]
* UBE2H (118666413): ubiquitin-conjugating enzyme E2 H isoform X1 [K10576; EC 2.3.2.23]
* UBE2I (118656067): SUMO-conjugating enzyme UBC9 isoform X1 [K10577]
* 118676586: SUMO-conjugating enzyme UBC9-like [K10577]
* UBE2J1 (118659985): ubiquitin-conjugating enzyme E2 J1 isoform X1 [K10578; EC 2.3.2.23]
* UBE2J2 (118655572): ubiquitin-conjugating enzyme E2 J2 isoform X1 [K04554; EC 2.3.2.23]
* UBE2K (118667882): ubiquitin-conjugating enzyme E2 K isoform X1 [K04649; EC 2.3.2.23]
* UBE2L3 (118678206): ubiquitin-conjugating enzyme E2 L3 isoform X1 [K04552; EC 2.3.2.23]
* 118655696: ubiquitin-conjugating enzyme E2 L3-like [K04552; EC 2.3.2.23]
* UBE2L6 (118665012): ubiquitin/ISG15-conjugating enzyme E2 L6 isoform X1 [K04553; EC 2.3.2.23]
* UBE2M (118657433): NEDD8-conjugating enzyme Ubc12 [K10579; EC 2.3.2.34]
* UBE2N (118649957): ubiquitin-conjugating enzyme E2 N isoform X1 [K10580; EC 2.3.2.23]
* 118652103: ubiquitin-conjugating enzyme E2 N-like [K10580; EC 2.3.2.23]
* 118654375: LOW QUALITY PROTEIN: ubiquitin-conjugating enzyme E2 N-like [K10580; EC 2.3.2.23]
* 118654555: ubiquitin-conjugating enzyme E2 N-like [K10580; EC 2.3.2.23]
* UBE2O (118671136): (E3-independent) E2 ubiquitin-conjugating enzyme isoform X1 [K10581; EC 2.3.2.24]
* UBE2Q1 (118673075): LOW QUALITY PROTEIN: ubiquitin-conjugating enzyme E2 Q1 [K10582; EC 2.3.2.23]
* UBE2Q2 (118679121): ubiquitin-conjugating enzyme E2 Q2 isoform X1 [K10582; EC 2.3.2.23]
* UBE2QL1 (118656712): ubiquitin-conjugating enzyme E2Q-like protein 1 isoform X1 [K10582; EC 2.3.2.23]
* 118651212: ubiquitin-conjugating enzyme E2 R2-like [K02207; EC 2.3.2.23]
* CDC34 (118657750): ubiquitin-conjugating enzyme E2 R1 isoform X1 [K02207; EC 2.3.2.23]
* 118665990: ubiquitin-conjugating enzyme E2 R2-like [K02207; EC 2.3.2.23]
* 118665992: ubiquitin-conjugating enzyme E2 R2-like [K02207; EC 2.3.2.23]
* UBE2R2 (118667387): ubiquitin-conjugating enzyme E2 R2 isoform X1 [K02207; EC 2.3.2.23]
* 118660284: ubiquitin-conjugating enzyme E2 R2-like [K02207; EC 2.3.2.23]
* 118677128: ubiquitin-conjugating enzyme E2 R2-like [K02207; EC 2.3.2.23]
* UBE2S (118655184): ubiquitin-conjugating enzyme E2 S [K10583; EC 2.3.2.23]
* UBE2U (118675123): ubiquitin-conjugating enzyme E2 U isoform X1 [K10584; EC 2.3.2.23]
* UBE2W (118670945): ubiquitin-conjugating enzyme E2 W isoform X1 [K10688; EC 2.3.2.23, 2.3.2.25]
* UBE2Z (118671266): ubiquitin-conjugating enzyme E2 Z isoform X1 [K10585; EC 2.3.2.23]
* BIRC6 (118669118): baculoviral IAP repeat-containing protein 6 isoform X1 [K10586; EC 2.3.2.23]
* UBE3A (118653049): ubiquitin-protein ligase E3A isoform X1 [K10587; EC 2.3.2.26]
* UBE3B (118678444): ubiquitin-protein ligase E3B isoform X1 [K10588; EC 2.3.2.26]
* UBE3C (118679469): ubiquitin-protein ligase E3C isoform X1 [K10589; EC 2.3.2.26]
* SMURF1 (118659357): E3 ubiquitin-protein ligase SMURF1 isoform X1 [K04678; EC 2.3.2.26]
* SMURF2 (118671580): E3 ubiquitin-protein ligase SMURF2 isoform X1 [K04678; EC 2.3.2.26]
* ITCH (118663358): E3 ubiquitin-protein ligase Itchy homolog isoform X1 [K05632; EC 2.3.2.26]
* WWP1 (118670456): NEDD4-like E3 ubiquitin-protein ligase WWP1 isoform X1 [K05633; EC 2.3.2.26]
* WWP2 (118674373): NEDD4-like E3 ubiquitin-protein ligase WWP2 isoform X1 [K05630; EC 2.3.2.26]
* TRIP12 (118661154): E3 ubiquitin-protein ligase TRIP12 isoform X1 [K10590; EC 2.3.2.26]
* NEDD4 (118652463): E3 ubiquitin-protein ligase NEDD4 isoform X1 [K10591; EC 2.3.2.26]
* NEDD4L (118662933): E3 ubiquitin-protein ligase NEDD4-like isoform X1 [K13305; EC 2.3.2.26]
* HUWE1 (118653923): E3 ubiquitin-protein ligase HUWE1 isoform X1 [K10592; EC 2.3.2.26]
* UBR5 (118670684): E3 ubiquitin-protein ligase UBR5 isoform X1 [K10593; EC 2.3.2.26]
* HERC1 (118653349): probable E3 ubiquitin-protein ligase HERC1 isoform X1 [K10594; EC 2.3.2.26]
* HERC2 (118653074): E3 ubiquitin-protein ligase HERC2 isoform X1 [K10595; EC 2.3.2.26]
* HERC3 (118671375): probable E3 ubiquitin-protein ligase HERC3 isoform X1 [K10614; EC 2.3.2.26]
* HERC4 (118670065): probable E3 ubiquitin-protein ligase HERC4 isoform X1 [K10615; EC 2.3.2.26]
* UBE4A (118664235): ubiquitin conjugation factor E4 A [K10596; EC 2.3.2.27]
* UBE4B (118675271): ubiquitin conjugation factor E4 B isoform X1 [K10597; EC 2.3.2.27]
* STUB1 (118652929): E3 ubiquitin-protein ligase CHIP [K09561; EC 2.3.2.27]
* PPIL2 (118678234): RING-type E3 ubiquitin-protein ligase PPIL2 isoform X1 [K10598; EC 5.2.1.8]
* 118677172: LOW QUALITY PROTEIN: RING-type E3 ubiquitin-protein ligase PPIL2-like [K10598; EC 5.2.1.8]
* PRPF19 (118649037): pre-mRNA-processing factor 19 isoform X1 [K10599; EC 2.3.2.27]
* UBOX5 (118662616): RING finger protein 37 isoform X1 [K10600; EC 2.3.2.27]
* MDM2 (118650326): E3 ubiquitin-protein ligase Mdm2 isoform X1 [K06643; EC 2.3.2.27]
* CBL (118664184): E3 ubiquitin-protein ligase CBL isoform X1 [K04707; EC 2.3.2.27]
* CBLB (118676386): E3 ubiquitin-protein ligase CBL-B isoform X1 [K22517; EC 2.3.2.27]
* CBLC (118674590): E3 ubiquitin-protein ligase CBL-C isoform X1 [K22518; EC 2.3.2.27]
* PRKN (118660195): E3 ubiquitin-protein ligase parkin isoform X1 [K04556; EC 2.3.2.31]
* SIAH1 (118674530): E3 ubiquitin-protein ligase SIAH1 isoform X1 [K04506; EC 2.3.2.27]
* 118661359: E3 ubiquitin-protein ligase SIAH1-like [K04506; EC 2.3.2.27]
* 118654250: E3 ubiquitin-protein ligase SIAH1-like [K04506; EC 2.3.2.27]
* PML (118675706): protein PML isoform X1 [K10054; EC 2.3.2.-]
* TRAF6 (118665127): TNF receptor-associated factor 6 [K03175; EC 2.3.2.27]
* MAP3K1 (118656004): mitogen-activated protein kinase kinase kinase 1 isoform X1 [K04416; EC 2.7.11.25]
* COP1 (118673610): E3 ubiquitin-protein ligase COP1 isoform X1 [K10143; EC 2.3.2.27]
* RCHY1 (118669918): RING finger and CHY zinc finger domain-containing protein 1 isoform X1 [K10144; EC 2.3.2.27]
* 118677457: LOW QUALITY PROTEIN: baculoviral IAP repeat-containing protein 2-like [K16060]
* BIRC2 (118664470): baculoviral IAP repeat-containing protein 2 isoform X1 [K16060]
* 118664472: baculoviral IAP repeat-containing protein 3-like [K16060]
* XIAP (118653756): E3 ubiquitin-protein ligase XIAP [K04725; EC 2.3.2.27]
* PIAS1 (118654449): E3 SUMO-protein ligase PIAS1 isoform X1 [K04706; EC 2.3.2.-]
* PIAS2 (118662831): E3 SUMO-protein ligase PIAS2 isoform X1 [K16063; EC 2.3.2.-]
* 118664152: LOW QUALITY PROTEIN: E3 SUMO-protein ligase PIAS2-like [K16063; EC 2.3.2.-]
* PIAS3 (118673135): E3 SUMO-protein ligase PIAS3 isoform X1 [K16064; EC 2.3.2.-]
* PIAS4 (118658170): E3 SUMO-protein ligase PIAS4 isoform X1 [K16065; EC 2.3.2.27]
* SYVN1 (118665324): E3 ubiquitin-protein ligase synoviolin isoform X1 [K10601; EC 2.3.2.27]
* NHLRC1 (118677260): E3 ubiquitin-protein ligase NHLRC1 [K10602; EC 2.3.2.27]
* AIRE (118675806): autoimmune regulator [K10603]
* MGRN1 (118657076): E3 ubiquitin-protein ligase MGRN1 isoform X1 [K10604; EC 2.3.2.27]
* BRCA1 (118671456): breast cancer type 1 susceptibility protein isoform X1 [K10605; EC 2.3.2.27]
* FANCL (118668979): E3 ubiquitin-protein ligase FANCL isoform X1 [K10606; EC 2.3.2.27]
* MID1 (118653973): E3 ubiquitin-protein ligase Midline-1 [K08285; EC 2.3.2.27]
* TRIM32 (118667104): E3 ubiquitin-protein ligase TRIM32 [K10607; EC 2.3.2.27]
* TRIM37 (118671710): E3 ubiquitin-protein ligase TRIM37 isoform X1 [K10608; EC 2.3.2.27]
* RBX1 (118650853): E3 ubiquitin-protein ligase RBX1 isoform X1 [K03868; EC 2.3.2.32]
* 118659026: E3 ubiquitin-protein ligase RBX1-like [K03868; EC 2.3.2.32]
* 118663966: E3 ubiquitin-protein ligase RBX1-like [K03868; EC 2.3.2.32]
* 118663967: E3 ubiquitin-protein ligase RBX1-like [K03868; EC 2.3.2.32]
* CUL1 (118666292): cullin-1 isoform X1 [K03347]
* 118677220: cullin-1-like [K03347]
* 118659056: S-phase kinase-associated protein 1-like [K03094]
* 118667519: S-phase kinase-associated protein 1-like [K03094]
* 118669808: S-phase kinase-associated protein 1-like isoform X1 [K03094]
* SKP1 (118657630): S-phase kinase-associated protein 1 [K03094]
* 118672352: S-phase kinase-associated protein 1-like [K03094]
* FBXW11 (118658168): F-box/WD repeat-containing protein 11 isoform X1 [K03362]
* BTRC (118669829): F-box/WD repeat-containing protein 1A isoform X1 [K03362]
* SKP2 (118655860): S-phase kinase-associated protein 2 isoform X1 [K03875]
* FBXW7 (118658074): F-box/WD repeat-containing protein 7 isoform X1 [K10260]
* FBXO2 (118677580): F-box only protein 2 [K10099]
* FBXO4 (118656049): F-box only protein 4 isoform X1 [K10291]
* 118656714: cullin-2-like isoform X1 [K03870]
* 118664716: LOW QUALITY PROTEIN: cullin-2-like [K03870]
* CUL2 (118676439): cullin-2 isoform X1 [K03870]
* 118661708: elongin-C-like [K03872]
* ELOC (118670947): elongin-C [K03872]
* ELOB (118656866): elongin-B [K03873]
* CUL3 (118661781): cullin-3 isoform X1 [K03869]
* KEAP1 (118658140): kelch-like ECH-associated protein 1 [K10456]
* 118663270: LOW QUALITY PROTEIN: kelch-like ECH-associated protein 1 [K10456]
* KLHL9 (118667584): kelch-like protein 9 [K10447]
* KLHL13 (118654439): kelch-like protein 13 isoform X1 [K10447]
* RHOBTB2 (118658899): rho-related BTB domain-containing protein 2 [K07868]
* RHOBTB1 (118670039): rho-related BTB domain-containing protein 1 isoform X1 [K07868]
* CUL4A (118650939): cullin-4A isoform X1 [K10609]
* CUL4B (118653355): cullin-4B isoform X1 [K10609]
* DDB1 (118649040): DNA damage-binding protein 1 isoform X1 [K10610]
* DDB2 (118665064): DNA damage-binding protein 2 isoform X1 [K10140]
* ERCC8 (118656463): DNA excision repair protein ERCC-8 isoform X1 [K10570]
* DET1 (118679208): DET1 homolog isoform X1 [K10571]
* RNF7 (118668109): RING-box protein 2 isoform X1 [K10611]
* 118676345: RING-box protein 2-like [K10611]
* CUL5 (118664410): cullin-5 [K10612]
* SOCS1 (118656719): suppressor of cytokine signaling 1 [K04694]
* SOCS3 (118671119): suppressor of cytokine signaling 3 [K04696]
* CUL7 (118660064): cullin-7 isoform X1 [K10613]
* FBXW8 (118678135): F-box/WD repeat-containing protein 8 isoform X1 [K10264]
* ANAPC11 (118671811): anaphase-promoting complex subunit 11 [K03358]
* ANAPC2 (118655336): anaphase-promoting complex subunit 2 isoform X1 [K03349]
* CDC20 (118676449): cell division cycle protein 20 homolog isoform X1 [K03363]
* FZR1 (118658236): fizzy-related protein homolog isoform X1 [K03364]
* ANAPC1 (118655220): anaphase-promoting complex subunit 1 isoform X1 [K03348]
* CDC27 (118671623): cell division cycle protein 27 homolog isoform X1 [K03350]
* ANAPC4 (118667352): anaphase-promoting complex subunit 4 isoform X1 [K03351]
* ANAPC5 (118678404): anaphase-promoting complex subunit 5 isoform X1 [K03352]
* CDC16 (118659635): cell division cycle protein 16 homolog isoform X1 [K03353]
* ANAPC7 (118678180): anaphase-promoting complex subunit 7 isoform X1 [K03354]
* CDC23 (118658430): cell division cycle protein 23 homolog isoform X1 [K03355]
* ANAPC10 (118657968): anaphase-promoting complex subunit 10 isoform X1 [K03357]
* CDC26 (118667166): anaphase-promoting complex subunit CDC26 isoform X1 [K03359]
* 118667709: anaphase-promoting complex subunit 13-like [K12456]
* ANAPC13 (118668155): anaphase-promoting complex subunit 13 [K12456]
* ANAPC15 (118664707): anaphase-promoting complex subunit 15 isoform X1 [K25228]
* ANAPC16 (118670124): anaphase-promoting complex subunit 16 [K25229]

Related pathways:
* Proteasome
